Methane metabolism in Dialister hominis
Subsystem of 2582419.3 (emmamglass/ProbioticsAndWomensHealth), a genome-scale metabolic model of Dialister hominis. It holds 7 reactions and 6 genes.
The model file names no subsystems; reactions are grouped by the subsystem or pathway that their identifiers have in BiGG, VMH, KEGG or MetaCyc, so a group may be only a fragment of its pathway.
Gene identifiers with a prefix, such as dho:Dia5BBH33_07890, appear to be sequence matches in KEGG and can belong to other species.

reaction | equation | compartment | EC | gene rule | PMID
rxn15964_c: 5,10-methylenetetrahydromethanopterin:glycine hydroxymethyltransferase | H4MPT + L-Serine <=> 5,10-Methylenetetrahydromethanopterin + H2O + Glycine | cytosol | 2.1.2.-, 2.1.2.1 | dho:Dia5BBH33_07890 | -
rxn16235_c: (2S)-Lactyl-2-Diphospho-5'-Guanosine:7,8-Didemethyl-8-Hydroxy-5-Deazariboflavin Lactylphosphotransferase | 7,8-didemethyl-8-hydroxy-5-deazariboflavin + lactyl-(2)-diphospho-(5')-guanosine => 10-[(2S,3S,4R)-5-{[(1S)-1-carboxylatoethyl phosphonato]oxy}-2,3,4-trihydroxypentyl]-8-hydroxy- 2,4-dioxo-2H,3H,4H,10H-pyrimido[4,5-b]quinolin-3-ide + H+ + GMP | cytosol | 2.7.8.28 | pspw:BJG93_33620 | -
rxn16236_c: L-glutamate:coenzyme F420-0 ligase (GDP-forming) | L-Glutamate + GTP + 10-[(2S,3S,4R)-5-{[(1S)-1-carboxylatoethyl phosphonato]oxy}-2,3,4-trihydroxypentyl]-8-hydroxy- 2,4-dioxo-2H,3H,4H,10H-pyrimido[4,5-b]quinolin-3-ide => Coenzyme F420-1 + Phosphate + GDP + H+ | cytosol | 6.3.2.31 | ttr:Tter_1856 | -
rxn16237_c: L-glutamate:coenzyme F420-1 ligase (GDP-forming) | Coenzyme F420-1 + L-Glutamate + GTP => Coenzyme F420 + Phosphate + GDP + H+ | cytosol | 6.3.2.34 | ttr:Tter_1856 | -
rxn31335_c: Fructose-Bisphosphate Aldolase, Putative | Glycerone-phosphate + Glyceraldehyde3-phosphate <=> D-fructose-1,6-bisphosphate | cytosol | 4.1.2.13 | dho:Dia5BBH33_07570 | -
rxn31218_c: Fructose-1,6-Bisphosphatase, Putative / D-Fructose-1,6-Bisphosphate 1-Phosphohydrolase, Putative / Fbpase, Putative | D-fructose-1,6-bisphosphate + H2O <=> Phosphate + D-fructose-6-phosphate | cytosol | 3.1.3.11 | dho:Dia5BBH33_10900 | -
rxn34257_c: Phosphofructokinase | ATP + D-fructose-6-phosphate <=> ADP + H+ + D-fructose-1,6-bisphosphate | cytosol | 2.7.1.11 | dho:Dia5BBH33_17130 | -